# Multi-process regulation > phosphatidylinositol and inositol phosphate system > biosynthesis > phosphatidylinositol kinase activities

Organism: Lonicera japonica
Source: MapMan bin assignment (PLAZA 5.0)

Multi-process regulation > phosphatidylinositol and inositol phosphate system > biosynthesis > phosphatidylinositol kinase activities > phosphatidylinositol 3-kinase (VPS34) (1):
- Lj6A807T88

Multi-process regulation > phosphatidylinositol and inositol phosphate system > biosynthesis > phosphatidylinositol kinase activities > phosphatidylinositol 4-kinase activities (12):
Lj1A1016T76 Lj1A1016T78 Lj1P1019T31 Lj1P1081T36 Lj2A165T42 Lj3P1026T50 Lj4A845G44 Lj5C136T16 Lj5C199G5 Lj6P773T87 Lj7A500G122 Lj9C368G4

Multi-process regulation > phosphatidylinositol and inositol phosphate system > biosynthesis > phosphatidylinositol kinase activities > phosphatidylinositol 4-phosphate 5-kinase (PIP5K) (10):
- Lj1A1093T68
- Lj2A117T95
- Lj3C990G18
- Lj4C591T4
- Lj4C598T2
- Lj7A322T21
- Lj7A490T63
- Lj7C311T2
- Lj9A306T61
- Lj9C660T5

Multi-process regulation > phosphatidylinositol and inositol phosphate system > biosynthesis > phosphatidylinositol kinase activities > phosphatidylinositol 3-phosphate 5-kinase (FAB1) (6):
Lj4A518G42, Lj9C538G1, Lj5A30G68, Lj7A693G89, Lj6C747T6, Lj3C874T4

Multi-process regulation > phosphatidylinositol and inositol phosphate system > biosynthesis > phosphatidylinositol kinase activities > phosphatidylinositol 3,5-bisphosphate biosynthesis scaffold protein (VAC14) (2):
- Lj3C864T11
- Lj6C738G3

Identifier: 27.5.1.4
Parent bin: Multi-process regulation > phosphatidylinositol and inositol phosphate system > biosynthesis
Child terms with annotated genes: Multi-process regulation > phosphatidylinositol and inositol phosphate system > biosynthesis > phosphatidylinositol kinase activities > phosphatidylinositol 3-kinase (VPS34) (1); Multi-process regulation > phosphatidylinositol and inositol phosphate system > biosynthesis > phosphatidylinositol kinase activities > phosphatidylinositol 4-kinase activities (12); Multi-process regulation > phosphatidylinositol and inositol phosphate system > biosynthesis > phosphatidylinositol kinase activities > phosphatidylinositol 4-phosphate 5-kinase (PIP5K) (10); Multi-process regulation > phosphatidylinositol and inositol phosphate system > biosynthesis > phosphatidylinositol kinase activities > phosphatidylinositol 3-phosphate 5-kinase (FAB1) (6); Multi-process regulation > phosphatidylinositol and inositol phosphate system > biosynthesis > phosphatidylinositol kinase activities > phosphatidylinositol 3,5-bisphosphate biosynthesis scaffold protein (VAC14) (2)
